Organism: Gallus gallus

Inferred computationally, by protein orthology, from the curated human pathway; names of forms and residue numbers follow that pathway's proteins.

Steps, following the curated links (steps without a link are placed after those that make their inputs):

1. PLC-gamma binds to the active receptor
PLCG1 + PDGF:Phospho-PDGF receptor dimer → PDGF:Phospho-PDGF receptor dimer:PLC-gamma
Compartment: plasma membrane
Where:
  PDGF:Phospho-PDGF receptor dimer = complex of Phospho- PDGF receptor dimer, Active PDGF dimers (AA, AB, BB)
  Phospho- PDGF receptor dimer = any of Phospho-alpha receptor homodimer, Phospho-alpha-Phospho-beta receptor heterodimer, Phospho-beta receptor homodimer
  Phospho-alpha receptor homodimer = complex of 2 p-11Y-PDGFRA
  p-11Y-PDGFRA: with O4'-phospho-L-tyrosine at 1018, O4'-phospho-L-tyrosine at 572, O4'-phospho-L-tyrosine at 574, O4'-phospho-L-tyrosine at 720, O4'-phospho-L-tyrosine at 731, O4'-phospho-L-tyrosine at 742, O4'-phospho-L-tyrosine at 754, O4'-phospho-L-tyrosine at 762, O4'-phospho-L-tyrosine at 768, O4'-phospho-L-tyrosine at 988, O4'-phospho-L-tyrosine at 849
  Phospho-alpha-Phospho-beta receptor heterodimer = complex of p-11Y-PDGFRA, p-12Y-PDGFRB
  p-12Y-PDGFRB: with O4'-phospho-L-tyrosine at 1009, O4'-phospho-L-tyrosine at 1021, O4'-phospho-L-tyrosine at 579, O4'-phospho-L-tyrosine at 581, O4'-phospho-L-tyrosine at 716, O4'-phospho-L-tyrosine at 740, O4'-phospho-L-tyrosine at 751, O4'-phospho-L-tyrosine at 763, O4'-phospho-L-tyrosine at 771, O4'-phospho-L-tyrosine at 775, O4'-phospho-L-tyrosine at 778, O4'-phospho-L-tyrosine at 857
  Phospho-beta receptor homodimer = complex of 2 p-12Y-PDGFRB
  Active PDGF dimers (AA, AB, BB) = any of active PDGF-AA dimer, active PDGF-BB dimer, PDGF A/B heterodimer
  active PDGF-AA dimer = complex of 2 PDGFA-1
  active PDGF-BB dimer = complex of 2 PDGF-B(82-190)
  PDGF A/B heterodimer = complex of PDGF-B(82-190), PDGFA-2
  PDGF:Phospho-PDGF receptor dimer:PLC-gamma = complex of PLCG1, PDGF:Phospho-PDGF receptor dimer
PMID: 1396585, 9739761, 8443409
Follows, from another pathway: Autophosphorylation of PDGF beta receptors; Autophosphorylation of PDGF alpha receptors; Autophosphorylation of PDGF alpha/beta receptors
Leads to: step 2

2. Phosphorylation of PLCgamma by PDGFR
4 ATP [cytosol] + PDGF:Phospho-PDGF receptor dimer:PLC-gamma [plasma membrane] → 4 ADP [cytosol] + PDGF:p-PDGFR dimer:p-PLCgamma [plasma membrane]
Catalysed by: PDGF:Phospho-PDGF receptor dimer:PLC-gamma [plasma membrane], protein tyrosine kinase activity (EC 2.7.10.2)
Where:
  PDGF:p-PDGFR dimer:p-PLCgamma = complex of PDGF:Phospho-PDGF receptor dimer, p-4Y-PLCG1
  p-4Y-PLCG1: with O4'-phospho-L-tyrosine at 472, O4'-phospho-L-tyrosine at 771, O4'-phospho-L-tyrosine at 783, O4'-phospho-L-tyrosine at 1253
PMID: 10579907, 2472219
Leads to: step 3

3. Activated PLC gamma dissociates from the PDGF receptor
PDGF:p-PDGFR dimer:p-PLCgamma → PDGF:Phospho-PDGF receptor dimer + p-4Y-PLCG1
Compartment: plasma membrane
PMID: 10579907

4. PI3-kinase binds to the active receptor
PDGF:Phospho-PDGF receptor dimer [plasma membrane] + PI3K [cytosol] → PDGF:Phospho-PDGF receptor dimer:PI3K [plasma membrane]
Where:
  PI3K = complex of PI3K-regulatory subunit, PI3K-catalytic subunit
  PI3K-regulatory subunit = any of PIK3R1, PIK3R2
  PI3K-catalytic subunit = any of PIK3CA, PIK3CB (RCJMB04_1m2)
  PDGF:Phospho-PDGF receptor dimer:PI3K = complex of PDGF:Phospho-PDGF receptor dimer, PI3K
PMID: 9739761, 1374684, 2466336
Follows, from another pathway: Autophosphorylation of PDGF beta receptors; Autophosphorylation of PDGF alpha receptors; Autophosphorylation of PDGF alpha/beta receptors
Leads to: step 5
Leads on, in another pathway, to: PI3K phosphorylates PIP2 to PIP3

5. PI3K catalyses the phosphorylation of PIP2 to PIP3
ATP [cytosol] + PIP2 [plasma membrane] → ADP [cytosol] + PIP3 [plasma membrane]
Catalysed by: PDGF:Phospho-PDGF receptor dimer:PI3K [plasma membrane], 1-phosphatidylinositol-4,5-bisphosphate 3-kinase activity (active unit: PIK3CA) (EC 2.7.1.153)
Where:
  PIP2 = 1-phosphatidyl-1D-myo-inositol 4,5-bisphosphate(5-)
  PIP3 = 1-phosphatidyl-1D-myo-inositol 3,4,5-trisphosphate(7-)
PMID: 9739761, 2466336

6. GRB2:SOS1 complex binds to the active receptor
PDGF:Phospho-PDGF receptor dimer [plasma membrane] + GRB2-1:SOS1 [cytosol] → PDGF:Phospho-PDGF receptor dimer:Grb2:Sos1 [plasma membrane]
Where:
  GRB2-1:SOS1 = complex of SOS1, GRB2-1
  PDGF:Phospho-PDGF receptor dimer:Grb2:Sos1 = complex of PDGF:Phospho-PDGF receptor dimer, GRB2-1:SOS1
PMID: 7935391, 9739761, 8388543
Follows, from another pathway: Autophosphorylation of PDGF beta receptors; Autophosphorylation of PDGF alpha receptors; Autophosphorylation of PDGF alpha/beta receptors
Leads to: step 7
Leads on, in another pathway, to: RAS GEFs promote RAS nucleotide exchange

7. SOS-mediated nucleotide exchange on RAS (PDGF receptor:GRB2:SOS)
GTP [cytosol] + p21 RAS:GDP [plasma membrane] → p21 RAS:GTP [plasma membrane] + GDP [cytosol]
Catalysed by: PDGF:Phospho-PDGF receptor dimer:Grb2:Sos1 [plasma membrane], guanyl-nucleotide exchange factor activity (active unit: SOS1)
Where:
  p21 RAS:GDP = complex of mature p21 RAS, GDP
  mature p21 RAS = any of S-Farn-Me PalmS NRAS, S-Farn-Me-2xPalmS HRAS
  S-Farn-Me PalmS NRAS: with S-farnesyl-L-cysteine methyl ester at 186, S-palmitoyl-L-cysteine at 181
  S-Farn-Me-2xPalmS HRAS: with S-farnesyl-L-cysteine methyl ester at 186, S-palmitoyl-L-cysteine at 181, S-palmitoyl-L-cysteine at 184
  p21 RAS:GTP = complex of mature p21 RAS, GTP
PMID: 9739761, 8388543

8. Crk binds to the active PDGF receptor
CRK [cytosol] + PDGF:Phospho-PDGF receptor dimer [plasma membrane] → PDGF:Phospho-PDGF receptor dimer:Crk [plasma membrane]
Where:
  PDGF:Phospho-PDGF receptor dimer:Crk = complex of CRK, PDGF:Phospho-PDGF receptor dimer
PMID: 9739761, 9546424, 10508235
Follows, from another pathway: Autophosphorylation of PDGF beta receptors; Autophosphorylation of PDGF alpha receptors; Autophosphorylation of PDGF alpha/beta receptors
Leads to: step 9

9. p130Cas and C3G bind PDGFR bound Crk
RAPGEF1 [cytosol] + BCAR1 [cytosol] + PDGF:Phospho-PDGF receptor dimer:Crk [plasma membrane] → PDGF:Phospho-PDGF receptor dimer:Crk:p130Cas:C3G [plasma membrane]
Where:
  PDGF:Phospho-PDGF receptor dimer:Crk:p130Cas:C3G = complex of RAPGEF1, BCAR1, PDGF:Phospho-PDGF receptor dimer:Crk
PMID: 9739761, 9546424

10. SH2 domain of Src binds to the active receptor
MyrG-SRC + PDGF:Phospho-PDGF receptor dimer → PDGF:Phospho-PDGF receptor dimer:MyrG-SRC
Compartment: plasma membrane
Where:
  MyrG-SRC: with N-myristoylglycine at 2
  PDGF:Phospho-PDGF receptor dimer:MyrG-SRC = complex of MyrG-SRC, PDGF:Phospho-PDGF receptor dimer
PMID: 7685273, 9739761, 10508235, 9488729
Follows, from another pathway: Autophosphorylation of PDGF beta receptors; Autophosphorylation of PDGF alpha receptors; Autophosphorylation of PDGF alpha/beta receptors
Leads to: step 11

11. Activation of Src
ATP [cytosol] + PDGF:Phospho-PDGF receptor dimer:MyrG-SRC [plasma membrane] → ADP [cytosol] + PDGF:Phospho-PDGF receptor dimer:MyrG-p-Y419-SRC [plasma membrane]
Catalysed by: PDGF:Phospho-PDGF receptor dimer:MyrG-SRC [plasma membrane], protein tyrosine kinase activity (active unit: MyrG-SRC) (EC 2.7.10.2)
Where:
  PDGF:Phospho-PDGF receptor dimer:MyrG-p-Y419-SRC = complex of Phospho- PDGF receptor dimer, phospho-SRC {N-myristoylglycine at 2, O4'-phospho-L-tyrosine at 419}, Active PDGF dimers (AA, AB, BB)
PMID: 9739761, 8647855

12. Nck binds to the active PDGF receptor
NCK1 [cytosol] + PDGF:Phospho-PDGF receptor dimer [plasma membrane] → PDGF:Phospho-PDGFR receptor dimer:Nck [plasma membrane]
Where:
  PDGF:Phospho-PDGFR receptor dimer:Nck = complex of NCK1, PDGF:Phospho-PDGF receptor dimer
PMID: 9739761, 10508235, 7692233
Follows, from another pathway: Autophosphorylation of PDGF beta receptors; Autophosphorylation of PDGF alpha receptors; Autophosphorylation of PDGF alpha/beta receptors

13. SHP2 binds to the active receptor
PDGF:Phospho-PDGF receptor dimer [plasma membrane] + PTPN11 [cytosol] → PDGF:Phospho-PDGF receptor dimer:SHP2 [plasma membrane]
Where:
  PDGF:Phospho-PDGF receptor dimer:SHP2 = complex of PDGF:Phospho-PDGF receptor dimer, PTPN11
PMID: 9739761, 7691811
Follows, from another pathway: Autophosphorylation of PDGF beta receptors; Autophosphorylation of PDGF alpha receptors; Autophosphorylation of PDGF alpha/beta receptors

14. STAT binds to the active receptor
STAT family members [cytosol] + PDGF:Phospho-PDGF receptor dimer [plasma membrane] → PDGF:phospho-PDGF receptor dimer:STAT [plasma membrane]
Where:
  STAT family members = any of STAT3, STAT5A, STAT1, STAT6
  PDGF:phospho-PDGF receptor dimer:STAT = complex of STAT family members, PDGF:Phospho-PDGF receptor dimer
PMID: 9484840, 9739761, 8657151
Follows, from another pathway: Autophosphorylation of PDGF beta receptors; Autophosphorylation of PDGF alpha receptors; Autophosphorylation of PDGF alpha/beta receptors

15. Grb7 binds to the active PDGF receptor
GRB7 [cytosol] + PDGF:Phospho-PDGF receptor dimer [plasma membrane] → PDGF:Phospho-PDGF receptor dimer:Grb7 [plasma membrane]
Where:
  PDGF:Phospho-PDGF receptor dimer:Grb7 = complex of GRB7, PDGF:Phospho-PDGF receptor dimer
PMID: 9739761, 8940081, 10508235
Follows, from another pathway: Autophosphorylation of PDGF beta receptors; Autophosphorylation of PDGF alpha receptors; Autophosphorylation of PDGF alpha/beta receptors

16. GAP binds to PDGF-beta receptors only
RASA1 [cytosol] + Phospho PDGF beta receptor: PDGF chain B homodimer [plasma membrane] → Phospho-beta receptor homodimer:GAP [plasma membrane]
Where:
  Phospho PDGF beta receptor: PDGF chain B homodimer = complex of active PDGF-BB dimer, Phospho-beta receptor homodimer
  Phospho-beta receptor homodimer:GAP = complex of RASA1, Phospho PDGF beta receptor: PDGF chain B homodimer
PMID: 1314164, 9739761, 1375321
Follows, from another pathway: Autophosphorylation of PDGF beta receptors

Participating genes (25): BCAR1, CRK, GRB2, GRB7, HRAS, NCK1, NRAS, PDGF-B, PDGFA, PDGFRA, PDGFRB, PIK3CA, PIK3R1, PIK3R2, PLCG1, PTPN11, RAPGEF1, RASA1, RCJMB04_1m2, SOS1, SRC, STAT1, STAT3, STAT5A, STAT6

Pathway: Downstream signal transduction
Reactome R-GGA-186763

Part of: Signaling by PDGF

PMID: 9739761, 10508235, 1374684